Peptidoglycan biosynthesis in Reinekea marinisedimentorum

Class: Cell wall biogenesis. Proteins placed by automatic annotation (unreviewed entries).

Member: D-alanine--D-alanine ligase (EC 6.3.2.4). Genes: ddl (BCF53_11461, A0A4R3HZR7)
  2 D-alanine + ATP = D-alanyl-D-alanine + ADP + phosphate + H(+) [RHEA:11224]
Member: UDP-N-acetylmuramate dehydrogenase (EC 1.3.1.98). Genes: murB (BCF53_103228, A0A4R3IAL9)
  UDP-N-acetyl-alpha-D-muramate + NADP(+) = UDP-N-acetyl-3-O-(1-carboxyvinyl)-alpha-D-glucosamine + NADPH + H(+) [RHEA:12248]
Member: glutamate racemase (EC 5.1.1.3). Genes: murI (BCF53_104196, A0A4R3I8E9)
  L-glutamate = D-glutamate [RHEA:12813]
Member: UDP-N-acetylmuramoyl-L-alanine--D-glutamate ligase (EC 6.3.2.9). Genes: murD (BCF53_105145, A0A4V2UJW7)
  UDP-N-acetyl-alpha-D-muramoyl-L-alanine + D-glutamate + ATP = UDP-N-acetyl-alpha-D-muramoyl-L-alanyl-D-glutamate + ADP + phosphate + H(+) [RHEA:16429]
Member: UDP-N-acetylglucosamine 1-carboxyvinyltransferase (EC 2.5.1.7). Genes: murA (BCF53_11952, A0A4V2UIV8)
  phosphoenolpyruvate + UDP-N-acetyl-alpha-D-glucosamine = UDP-N-acetyl-3-O-(1-carboxyvinyl)-alpha-D-glucosamine + phosphate [RHEA:18681]
Member: UDP-N-acetylmuramate--L-alanine ligase (EC 6.3.2.8). Genes: murC (BCF53_105142, A0A4R3I6K3)
  UDP-N-acetyl-alpha-D-muramate + L-alanine + ATP = UDP-N-acetyl-alpha-D-muramoyl-L-alanine + ADP + phosphate + H(+) [RHEA:23372]
Member: UDP-N-acetylmuramoyl-L-alanyl-D-glutamate--2,6-diaminopimelate ligase (EC 6.3.2.13). Genes: murE (BCF53_105148, A0A4R3I8R3)
  UDP-N-acetyl-alpha-D-muramoyl-L-alanyl-D-glutamate + meso-2,6-diaminopimelate + ATP = UDP-N-acetyl-alpha-D-muramoyl-L-alanyl-gamma-D-glutamyl-meso-2,6-diaminopimelate + ADP + phosphate + H(+) [RHEA:23676]
Member: peptidoglycan glycosyltransferase (EC 2.4.99.28). Genes: BCF53_1256 (A0A4R3HUJ4), BCF53_11632 (A0A4R3I0N1), ftsW (BCF53_105144, A0A4R3IB91), BCF53_10256 (A0A4R3IBL0), mrdB (BCF53_105105, A0A4V6NY38)
  [GlcNAc-(1->4)-Mur2Ac(oyl-L-Ala-gamma-D-Glu-L-Lys-D-Ala-D-Ala)](n)-di-trans,octa-cis-undecaprenyl diphosphate + beta-D-GlcNAc-(1->4)-Mur2Ac(oyl-L-Ala-gamma-D-Glu-L-Lys-D-Ala-D-Ala)-di-trans,octa-cis-undecaprenyl diphosphate = [GlcNAc-(1->4)-Mur2Ac(oyl-L-Ala-gamma-D-Glu-L-Lys-D-Ala-D-Ala)](n+1)-di-trans,octa-cis-undecaprenyl diphosphate + di-trans,octa-cis-undecaprenyl diphosphate + H(+) [RHEA:23708]
Member: UDP-N-acetylmuramoyl-tripeptide--D-alanyl-D-alanine ligase (EC 6.3.2.10). Genes: murF (BCF53_105147, A0A4R3I7G6)
  D-alanyl-D-alanine + UDP-N-acetyl-alpha-D-muramoyl-L-alanyl-gamma-D-glutamyl-meso-2,6-diaminopimelate + ATP = UDP-N-acetyl-alpha-D-muramoyl-L-alanyl-gamma-D-glutamyl-meso-2,6-diaminopimeloyl-D-alanyl-D-alanine + ADP + phosphate + H(+) [RHEA:28374]
Member: phospho-N-acetylmuramoyl-pentapeptide-transferase (EC 2.7.8.13). Genes: mraY (BCF53_105146, A0A4R3I8T5)
  UDP-N-acetyl-alpha-D-muramoyl-L-alanyl-gamma-D-glutamyl-meso-2,6-diaminopimeloyl-D-alanyl-D-alanine + di-trans,octa-cis-undecaprenyl phosphate = di-trans,octa-cis-undecaprenyl diphospho-N-acetyl-alpha-D-muramoyl-L-alanyl-D-glutamyl-meso-2,6-diaminopimeloyl-D-alanyl-D-alanine + UMP [RHEA:28386]
Member: undecaprenyldiphospho-muramoylpentapeptide beta-N-acetylglucosaminyltransferase (EC 2.4.1.227). Genes: murG (BCF53_105143, A0A4R3I6V3)
  di-trans,octa-cis-undecaprenyl diphospho-N-acetyl-alpha-D-muramoyl-L-alanyl-D-glutamyl-meso-2,6-diaminopimeloyl-D-alanyl-D-alanine + UDP-N-acetyl-alpha-D-glucosamine = di-trans,octa-cis-undecaprenyl diphospho-[N-acetyl-alpha-D-glucosaminyl-(1->4)]-N-acetyl-alpha-D-muramoyl-L-alanyl-D-glutamyl-meso-2,6-diaminopimeloyl-D-alanyl-D-alanine + UDP + H(+) [RHEA:31227]
Other members. Genes: murJ (BCF53_12431, A0A4R3HTV2), BCF53_105102 (A0A4R3I6G2), mrdA (BCF53_105106, A0A4R3I8Q2), ftsI (BCF53_105149, A0A4R3I8R9)
